Glycine biosynthesis in Riemerella anatipestifer ATCC 11845 = DSM 15868

Class: Amino-acid biosynthesis. Proteins placed by automatic annotation (unreviewed entries).

Sub-pathway: glycine from L-serine
Step 1 of 1: glycine hydroxymethyltransferase (EC 2.1.2.1). Genes: glyA (RA0C_1000, E4TA30)
  (6R)-5,10-methylene-5,6,7,8-tetrahydrofolate + glycine + H2O = (6S)-5,6,7,8-tetrahydrofolate + L-serine [RHEA:15481]
